Polyketide sugar unit biosynthesis - Methylocystis parvus
KEGG pathway mpar00523
Organism: Methylocystis parvus (Prokaryotes > Bacteria > Alphaproteobacteria > Methylocystis)
Genes are placed on KEGG's reference pathway by orthology. The organism may not use every step.
Only part of this genome's gene assignments is listed here.
Class: Metabolism > Metabolism of terpenoids and polyketides

[dTDP-L-Rha biosynthesis, Glc-1P => dTDP-L-Rha (module M00793, complete in this genome)]
Step 1: D-Glucose 1-phosphate => dTDP-glucose. dTTP + D-Glucose 1-phosphate <=> Diphosphate + dTDP-glucose (R02328, EC 2.7.7.24). Catalysed by glucose-1-phosphate thymidylyltransferase: rfbA (F7D14_09770).
Step 2: dTDP-glucose => dTDP-4-oxo-6-deoxy-D-glucose. dTDP-glucose <=> dTDP-4-oxo-6-deoxy-D-glucose + H2O (R06513, EC 4.2.1.46). Catalysed by dTDP-glucose 4,6-dehydratase: rfbB (F7D14_09785).
Step 3: dTDP-4-oxo-6-deoxy-D-glucose <=> dTDP-4-dehydro-beta-L-rhamnose (R06514, EC 5.1.3.13). Catalysed by dTDP-4-dehydrorhamnose 3,5-epimerase: rfbC (F7D14_09780).
Step 4: dTDP-4-dehydro-beta-L-rhamnose => dTDP-L-rhamnose. dTDP-L-rhamnose + NADP+ <=> dTDP-4-dehydro-beta-L-rhamnose + NADPH + H+ (R02777, EC 1.1.1.133). Catalysed by dTDP-4-dehydrorhamnose reductase: F7D14_06910, rfbD (F7D14_07885), rfbD (F7D14_09775).

[Modules complete in this genome]
dTDP-L-Rha biosynthesis, Glc-1P => dTDP-L-Rha (M00793)
